L-proline biosynthesis in Marinicauda algicola

Class: Amino-acid biosynthesis. Proteins placed by automatic annotation (unreviewed entries).

Sub-pathway: L-glutamate 5-semialdehyde from L-glutamate
Step 1 of 2: glutamate 5-kinase (EC 2.7.2.11). Genes: proB (E5163_06670, A0A4S2H015), proB (E5163_09495, A0A4S2H214)
  L-glutamate + ATP = L-glutamyl 5-phosphate + ADP [RHEA:14877]
Step 2 of 2: glutamate-5-semialdehyde dehydrogenase (EC 1.2.1.41). Genes: proA (E5163_06675, A0A4S2GZY0)
  L-glutamate 5-semialdehyde + phosphate + NADP(+) = L-glutamyl 5-phosphate + NADPH + H(+) [RHEA:19541]

Sub-pathway: L-proline from L-glutamate 5-semialdehyde
Step 1 of 1: pyrroline-5-carboxylate reductase (EC 1.5.1.2). Genes: proC (E5163_02890, A0A4S2H3Y9)
  L-proline + NADP(+) = (S)-1-pyrroline-5-carboxylate + NADPH + 2 H(+) [RHEA:14109]
  L-proline + NAD(+) = (S)-1-pyrroline-5-carboxylate + NADH + 2 H(+) [RHEA:14105]
